# RNA processing > mRNA silencing > miRNA pathway > miRNA degradation > regulatory protein (HWS)

Organism: Lotus japonicus
Source: MapMan bin assignment (MapMan store resource 543)

Genes assigned to this bin (3):
- lotjagi1g1v0788700
- lotjagi3g1v0389900
- lotjagi3g1v0390000

Identifier: 16.5.2.3.3
Parent bin: RNA processing > mRNA silencing > miRNA pathway > miRNA degradation
